A KEGG organism pathway
Organism: Marinagarivorans cellulosilyticus (Prokaryotes > Bacteria > other Gammaproteobacteria > Marinagarivorans)
Projected from a reference pathway through KEGG orthologs, so not all of it need apply to this organism.
Only part of this genome's gene assignments is listed here.

[Genes]
  MARGE09_P1795: ubiquinol-cytochrome c reductase iron-sulfur subunit [K00411; EC 7.1.1.8]

Name of this pathway: Efferocytosis - Marinagarivorans cellulosilyticus
KEGG pathway marq04148
Class: Cellular Processes > Transport and catabolism
